Nutrient uptake > nitrogen assimilation > ammonium assimilation > glutamate synthase activities
Tripterygium wilfordii, MapMan bin assignment (PLAZA 5.0)

Identifier: 25.1.4.2
Parent bin: Nutrient uptake > nitrogen assimilation > ammonium assimilation
Child terms with annotated genes: Nutrient uptake > nitrogen assimilation > ammonium assimilation > glutamate synthase activities > Fd-dependent glutamate synthase (Fd-GOGAT) (2); Nutrient uptake > nitrogen assimilation > ammonium assimilation > glutamate synthase activities > NADH-dependent glutamate synthase (NADH-GOGAT) (2)

Nutrient uptake > nitrogen assimilation > ammonium assimilation > glutamate synthase activities > Fd-dependent glutamate synthase (Fd-GOGAT) (2):
- TWI74G1565
- TWI77G0540

Nutrient uptake > nitrogen assimilation > ammonium assimilation > glutamate synthase activities > NADH-dependent glutamate synthase (NADH-GOGAT) (2):
TWI14G0941 TWI23G0733
